Nucleotide Salvage Pathway in Spirosoma rigui KCTC 12531
Subsystem of EMBL GEMs Spirosoma rigui KCTC 12531, a genome-scale metabolic model of Spirosoma rigui KCTC 12531. It holds 88 reactions and 48 genes.
The model file names no subsystems; reactions are grouped by the subsystem or pathway that their identifiers have in BiGG, VMH, KEGG or MetaCyc, so a group may be only a fragment of its pathway.

- AMP + ATP <-> 2 ADP in the cytosol. Adenylate kinase (EC 2.7.4.3), encoded by B5M14_RS03635 [WP_080237423_1].
- AMP + GTP <-> ADP + GDP in the cytosol. Adentylate kinase (GTP) (EC 2.7.4.4), encoded by B5M14_RS03635 [WP_080237423_1] or gmk [WP_080237544_1].
- ADPribose + H2O -> AMP + 2 H+ + Alpha-D-Ribose 5-phosphate in the cytosol. ADPribose diphosphatase (EC 3.6.1.13), encoded by B5M14_RS08490 [WP_080238537_1] or B5M14_RS18705 [WP_080240367_1] or B5M14_RS20790 [WP_080240757_1] or B5M14_RS23530 [WP_080241374_1] or WP_080241475.1.
- AMP + H2O -> Adenine + Alpha-D-Ribose 5-phosphate in the cytosol. AMP nucleosidase (EC 3.2.2.4), encoded by B5M14_RS21390 [WP_080240942_1].
- Adenine + H+ + H2O -> Hypoxanthine + Ammonium in the cytosol. Adenine deaminase (EC 3.5.4.2), encoded by B5M14_RS02075 [WP_080241466_1].
- H2O + Hypoxanthine + Nicotinamide adenine dinucleotide -> H+ + Nicotinamide adenine dinucleotide - reduced + Xanthine in the cytosol. Hypoxanthine dehydrogenase (EC 1.17.1.4), encoded by B5M14_RS05235 [WP_080237704_1] or B5M14_RS11615 [WP_080239090_1].
- H2O + Nicotinamide adenine dinucleotide + Xanthine -> H+ + Nicotinamide adenine dinucleotide - reduced + Urate in the cytosol. Xanthine dehydrogenase (EC 1.17.1.4), encoded by B5M14_RS05235 [WP_080237704_1] or B5M14_RS11615 [WP_080239090_1].
- Hypoxanthine + 5-Phospho-alpha-D-ribose 1-diphosphate -> IMP + Diphosphate in the cytosol. Hypoxanthine phosphoribosyltransferase (Hypoxanthine) (EC 2.4.2.8), encoded by hpt [WP_080241546_1].
- H2O + IMP -> Inosine + Phosphate in the cytosol. 5'-nucleotidase (IMP) (EC 3.1.3.5), encoded by surE [WP_080240306_1].
- H2O + Inosine -> Hypoxanthine + D-Ribose in the cytosol. Inosine hydrolase (EC 3.2.2.8), encoded by B5M14_RS05405 [WP_080237738_1].
- Deoxyinosine + Phosphate <-> 2-Deoxy-D-ribose 1-phosphate + Hypoxanthine in the cytosol. Purine-nucleoside phosphorylase (Deoxyinosine) (EC 2.4.2.4), no gene assigned.
- Deoxyuridine + Phosphate <-> 2-Deoxy-D-ribose 1-phosphate + Uracil in the cytosol. Deoxyuridine phosphorylase (EC 2.4.2.4), no gene assigned.
- Deoxyadenosine + Phosphate <-> 2-Deoxy-D-ribose 1-phosphate + Adenine in the cytosol. Purine-nucleoside phosphorylase (Deoxyadenosine) (EC 2.4.2.1), no gene assigned.
- Deoxyguanosine + Phosphate <-> 2-Deoxy-D-ribose 1-phosphate + Guanine in the cytosol. Purine-nucleoside phosphorylase (Deoxyguanosine) (EC 2.4.2.4), no gene assigned.
- Guanine + H+ + H2O -> Ammonium + Xanthine in the cytosol. Guanine deaminase (EC 3.5.4.3), encoded by B5M14_RS20550 [WP_080240711_1].
- Guanine + 5-Phospho-alpha-D-ribose 1-diphosphate -> GMP + Diphosphate in the cytosol. Guanine phosphoribosyltransferase (EC 2.4.2.8), encoded by hpt [WP_080241546_1].
- ATP + GMP <-> ADP + GDP in the cytosol. Guanylate kinase (GMP:ATP) (EC 2.7.4.8), encoded by gmk [WP_080237544_1].
- GMP + H2O -> Guanosine + Phosphate in the cytosol. 5'-nucleotidase (GMP) (EC 3.1.3.5), encoded by B5M14_RS09935 [WP_080238801_1] or surE [WP_080240306_1].
- ATP + Guanosine -> ADP + GMP + H+ in the cytosol. Guanosine kinase (EC 2.7.1.73), no gene assigned.
- 5-Phospho-alpha-D-ribose 1-diphosphate + Uracil -> Diphosphate + UMP in the cytosol. Uracil phosphoribosyltransferase (EC 2.4.2.9), encoded by B5M14_RS00605 [WP_080236687_1] or upp [WP_080237228_1] or pyrR [WP_080239214_1].
- H2O + UMP -> Phosphate + Uridine in the cytosol. 5'-nucleotidase (UMP) (EC 3.1.3.5), encoded by B5M14_RS02355 [WP_080237199_1] or B5M14_RS09935 [WP_080238801_1] or surE [WP_080240306_1].
- ATP + Uridine -> ADP + H+ + UMP in the cytosol. Uridine kinase  ATPUridine (EC 2.7.1.48), encoded by udk [WP_080237451_1].
- ATP + UMP <-> ADP + UDP in the cytosol. UMP kinase (EC 2.7.4.4), encoded by cmk [WP_080239140_1] or pyrH [WP_080240131_1].
- GTP + Uridine -> GDP + H+ + UMP in the cytosol. Uridine kinase (GTP:Uridine) (EC 2.7.1.48), encoded by udk [WP_080237451_1].
- 2 ATP + H+ -> P1,P4-Bis(5'-adenosyl) tetraphosphate + Diphosphate in the cytosol. Ap4A synthetase (EC 2.7.7), encoded by lysS [WP_080241403_1].
- P1,P4-Bis(5'-adenosyl) tetraphosphate + H2O -> 2 ADP + 2 H+ in the cytosol. Ap4A hydrolase (EC 3.6.1.41), no gene assigned.
- ATP + H+ + H2O -> ITP + Ammonium in the cytosol. ATP amine hydrolysis (spontaneous) (EC 3.5.4.18), spontaneous (no gene).
- AMP + ITP <-> ADP + IDP in the cytosol. Adentylate kinase (ITP), encoded by B5M14_RS03635 [WP_080237423_1].
- H2O + ITP -> H+ + IDP + Phosphate in the cytosol. Nucleoside-triphosphatase (ITP) (EC 3.6.1.5), encoded by rsgA [WP_080237252_1].
- H2O + ITP -> H+ + IMP + Diphosphate in the cytosol. Nucleoside triphosphate pyrophosphorylase (itp) (EC 3.6.1.8), encoded by rdgB [WP_080237165_1] or mazG [WP_080238958_1].
- Cytosine + H+ + H2O -> Ammonium + Uracil in the cytosol. Cytosine deaminase (EC 3.5.4.1), encoded by B5M14_RS06540 [WP_080238021_1] or B5M14_RS07280 [WP_080238248_1].
- ATP + CMP <-> ADP + CDP in the cytosol. Cytidylate kinase (CMP) (EC 2.7.4.25), encoded by cmk [WP_080239140_1].
- ATP + CDP <-> ADP + CTP in the cytosol. Nucleoside-diphosphate kinase (ATP:CDP) (EC 2.7.4.6), encoded by B5M14_RS02130 [WP_080237161_1].
- CTP + H2O -> CDP + H+ + Phosphate in the cytosol. Nucleoside-triphosphatase (CTP) (EC 3.6.1.5), encoded by rsgA [WP_080237252_1].
- CDP + Reduced thioredoxin -> DCDP + H2O + Oxidized thioredoxin in the cytosol. Ribonucleoside-diphosphate reductase (CDP) (EC 1.17.4.1), encoded by trxA [WP_080240716_1] or (B5M14_RS07540 [WP_080238343_1] and B5M14_RS08805 [WP_080238594_1]) or (B5M14_RS00345 [WP_080236593_1] and B5M14_RS07540 [WP_080238343_1] and B5M14_RS08805 [WP_080238594_1]).
- ATP + DCMP <-> ADP + DCDP in the cytosol. Cytidylate kinase (dCMP) (EC 2.7.4.25), encoded by cmk [WP_080239140_1].
- ATP + DCDP <-> ADP + DCTP in the cytosol. Nucleoside-diphosphate kinase (ATP:dCDP) (EC 2.7.4.6), encoded by B5M14_RS02130 [WP_080237161_1].
- DCTP + H2O -> DCMP + H+ + Diphosphate in the cytosol. Nucleoside triphosphate pyrophosphorylase (dctp) (EC 3.6.1.65), encoded by mazG [WP_080238958_1] or B5M14_RS20790 [WP_080240757_1] or B5M14_RS20805 [WP_080240759_1].
- DCMP + H2O -> Deoxycytidine + Phosphate in the cytosol. 5'-nucleotidase (dCMP) (EC 3.1.3.89), encoded by B5M14_RS09935 [WP_080238801_1] or surE [WP_080240306_1].
- CTP + H2O -> CMP + H+ + Diphosphate in the cytosol. Nucleoside triphosphate pyrophosphorylase (ctp) (EC 3.6.1.8), encoded by mazG [WP_080238958_1] or B5M14_RS20790 [WP_080240757_1] or B5M14_RS20805 [WP_080240759_1].
- CTP + Reduced thioredoxin -> DCTP + H2O + Oxidized thioredoxin in the cytosol. Ribonucleoside triphosphate reductase  CTP (EC 1.17.4.2), encoded by B5M14_RS00345 [WP_080236593_1].
- 2 GTP -> 2 Diphosphate + Cyclic diguanosine monophosphate in the cytosol. Diguanylate cyclase, encoded by B5M14_RS14305 [WP_080239574_1] or WP_080240214.1 or B5M14_RS23450 [WP_080241359_1] or B5M14_RS18590 [WP_080241721_1] or WP_080241746.1.
- GTP + H+ + H2O -> Ammonium + XTP in the cytosol. GTP amine hydrolysis (spontaneous), spontaneous (no gene).
- H2O + XTP -> H+ + Diphosphate + Xanthosine 5'-phosphate in the cytosol. Nucleoside triphosphate pyrophosphorylase (xtp) (EC 3.6.1.66), encoded by rdgB [WP_080237165_1].
- H2O + Xanthosine 5'-phosphate -> Phosphate + Xanthosine in the cytosol. 5'-nucleotidase (XMP) (EC 3.1.3.5), encoded by B5M14_RS09935 [WP_080238801_1] or surE [WP_080240306_1].
- H2O + Xanthosine -> D-Ribose + Xanthine in the cytosol. Xanthosine hydrolase (EC 3.2.2.1), encoded by B5M14_RS05405 [WP_080237738_1].
- H2O + 5-Phosphoguanylyl(3->5)guanosine -> 2 GMP + H+ in the cytosol. Linear diguanylate phosphodiesterase, no gene assigned.
- ATP + GDP <-> ADP + GTP in the cytosol. Nucleoside-diphosphate kinase (ATP:GDP) (EC 2.7.4.6), encoded by B5M14_RS02130 [WP_080237161_1].
- ATP + UDP <-> ADP + UTP in the cytosol. Nucleoside-diphosphate kinase (ATP:UDP) (EC 2.7.4.6), encoded by B5M14_RS02130 [WP_080237161_1].
- H2O + UTP -> H+ + Diphosphate + UMP in the cytosol. Nucleoside triphosphate pyrophosphorylase (utp) (EC 3.6.1.8), encoded by mazG [WP_080238958_1].
- Reduced thioredoxin + UTP -> DUTP + H2O + Oxidized thioredoxin in the cytosol. Ribonucleoside triphosphate reductase  UTP (EC 1.17.4.2), encoded by B5M14_RS00345 [WP_080236593_1].
- DUTP + H2O -> DUMP + H+ + Diphosphate in the cytosol. DUTP diphosphatase (EC 3.6.1.23), encoded by mazG [WP_080238958_1].
- DUMP + H2O -> Deoxyuridine + Phosphate in the cytosol. 5'-nucleotidase (dUMP) (EC 3.1.3.89), encoded by B5M14_RS02355 [WP_080237199_1] or B5M14_RS09935 [WP_080238801_1] or surE [WP_080240306_1].
- ATP + Deoxyuridine -> ADP + DUMP + H+ in the cytosol. Deoxyuridine kinase (ATP:Deoxyuridine) (EC 2.7.1.21), encoded by B5M14_RS05420 [WP_080237740_1].
- DUMP + 5,10-Methylenetetrahydrofolate -> 7,8-Dihydrofolate + DTMP in the cytosol. Thymidylate synthase (EC 2.1.1.45), encoded by B5M14_RS14350 [WP_080239582_1] or B5M14_RS20165 [WP_080240638_1].
- ATP + DTMP <-> ADP + DTDP in the cytosol. DTMP kinase (EC 2.7.4.9), no gene assigned.
- ATP + DTDP <-> ADP + DTTP in the cytosol. Nucleoside-diphosphate kinase (ATP:dTDP) (EC 2.7.4.6), encoded by B5M14_RS02130 [WP_080237161_1].
- DTTP + H2O -> DTMP + H+ + Diphosphate in the cytosol. Nucleoside triphosphate pyrophosphorylase (dttp) (EC 3.6.1.19), encoded by mazG [WP_080238958_1].
- DTMP + H2O -> Phosphate + Thymidine in the cytosol. 5'-nucleotidase (dTMP) (EC 3.1.3.89), encoded by B5M14_RS02355 [WP_080237199_1] or B5M14_RS09935 [WP_080238801_1] or surE [WP_080240306_1].
- ATP + Thymidine -> ADP + DTMP + H+ in the cytosol. Thymidine kinase (ATP:thymidine) (EC 2.7.1.21), encoded by B5M14_RS05420 [WP_080237740_1].
- ATP + DUMP <-> ADP + DUDP in the cytosol. Uridylate kinase (dUMP) (EC 2.7.4.9), encoded by cmk [WP_080239140_1] or pyrH [WP_080240131_1].
- ATP + DUDP <-> ADP + DUTP in the cytosol. Nucleoside-diphosphate kinase (ATP:dUDP) (EC 2.7.4.6), encoded by B5M14_RS02130 [WP_080237161_1].
- ATP + H+ + Nicotinate D-ribonucleotide <-> Deamino-NAD+ + Diphosphate in the cytosol. Nicotinate-nucleotide adenylyltransferase (EC 2.7.7.18), encoded by nadD [WP_080237543_1].
- H2O + UMP -> Phosphate + Uridine in the periplasm. 5'-nucleotidase (UMP) (EC 3.1.3.5), encoded by B5M14_RS09940 [WP_080238802_1].
- CMP + H2O -> Cytidine + Phosphate in the cytosol. 5'-nucleotidase (CMP) (EC 3.1.3.91), encoded by B5M14_RS09935 [WP_080238801_1] or surE [WP_080240306_1].
- ATP + Cytidine -> ADP + CMP + H+ in the cytosol. ATP:cytidine 5'-phosphotransferase (EC 2.7.1.48), encoded by udk [WP_080237451_1].
- Cytidine + GTP -> CMP + GDP + H+ in the cytosol. Cytidine kinase (GTP) (EC 2.7.1.48), encoded by udk [WP_080237451_1].
- AMP + H2O -> Adenosine + Phosphate in the cytosol. 5'-nucleotidase (AMP) (EC 3.1.3.5), encoded by B5M14_RS09935 [WP_080238801_1] or surE [WP_080240306_1].
- Adenosine + ATP -> ADP + AMP + H+ in the cytosol. Adenosine kinase (EC 2.7.1.74), encoded by B5M14_RS03635 [WP_080237423_1] or B5M14_RS04265 [WP_080237539_1] or B5M14_RS18335 [WP_080240302_1].
- GTP + H2O -> GDP + H+ + Phosphate in the cytosol. Nucleoside-triphosphatase (GTP) (EC 3.6.5.6), encoded by rsgA [WP_080237252_1].
- GTP + H2O -> GMP + H+ + Diphosphate in the cytosol. Nucleoside triphosphate pyrophosphorylase (gtp) (EC 3.6.1.8), encoded by mazG [WP_080238958_1].
- ATP + H2O -> AMP + H+ + Diphosphate in the cytosol. Nucleoside triphosphate pyrophosphorylase (atp) (EC 3.6.1.8), encoded by mazG [WP_080238958_1].
- ADP + Reduced thioredoxin -> DADP + H2O + Oxidized thioredoxin in the cytosol. Ribonucleoside-diphosphate reductase (ADP) (EC 1.17.4.1), encoded by trxA [WP_080240716_1] or (B5M14_RS07540 [WP_080238343_1] and B5M14_RS08805 [WP_080238594_1]) or (B5M14_RS00345 [WP_080236593_1] and B5M14_RS07540 [WP_080238343_1] and B5M14_RS08805 [WP_080238594_1]).
- ATP + DAMP <-> ADP + DADP in the cytosol. Deoxyadenylate kinase (EC 2.7.4.3), encoded by B5M14_RS03635 [WP_080237423_1] or B5M14_RS21965 [WP_080241090_1].
- ATP + DADP <-> ADP + DATP in the cytosol. Nucleoside-diphosphate kinase (ATP:dADP) (EC 2.7.4.6), encoded by B5M14_RS02130 [WP_080237161_1].
- DATP + H+ + H2O -> DITP + Ammonium in the cytosol. DATP amine hydrolysis (spontaneous), spontaneous (no gene).
- DITP + H2O -> DIMP + H+ + Diphosphate in the cytosol. Nucleoside triphosphate pyrophosphorylase (ditp) (EC 3.6.1.66), encoded by rdgB [WP_080237165_1] or mazG [WP_080238958_1].
- DIMP + H2O -> Deoxyinosine + Phosphate in the cytosol. 5'-nucleotidase (dIMP), no gene assigned.
- DATP + H2O -> DAMP + H+ + Diphosphate in the cytosol. Nucleoside triphosphate pyrophosphorylase (datp) (EC 3.6.1.19), encoded by mazG [WP_080238958_1].
- DAMP + H2O -> Deoxyadenosine + Phosphate in the cytosol. 5'-nucleotidase (dAMP) (EC 3.1.3.89), encoded by B5M14_RS09935 [WP_080238801_1] or surE [WP_080240306_1].
- GDP + Reduced thioredoxin -> DGDP + H2O + Oxidized thioredoxin in the cytosol. Ribonucleoside-diphosphate reductase (GDP) (EC 1.17.4.1), encoded by trxA [WP_080240716_1] or (B5M14_RS07540 [WP_080238343_1] and B5M14_RS08805 [WP_080238594_1]) or (B5M14_RS00345 [WP_080236593_1] and B5M14_RS07540 [WP_080238343_1] and B5M14_RS08805 [WP_080238594_1]).
- ATP + DGMP <-> ADP + DGDP in the cytosol. Deoxyguanylate kinase (dGMP:ATP) (EC 2.7.4.8), encoded by gmk [WP_080237544_1].
- ATP + DGDP <-> ADP + DGTP in the cytosol. Nucleoside-diphosphate kinase (ATP:dGDP) (EC 2.7.4.6), encoded by B5M14_RS02130 [WP_080237161_1].
- DGTP + H2O -> DGMP + H+ + Diphosphate in the cytosol. Nucleoside triphosphate pyrophosphorylase (dgtp) (EC 3.6.1.19), encoded by mazG [WP_080238958_1].
- DGMP + H2O -> Deoxyguanosine + Phosphate in the cytosol. 5'-nucleotidase (dGMP) (EC 3.1.3.89), encoded by B5M14_RS09935 [WP_080238801_1] or surE [WP_080240306_1].
- Reduced thioredoxin + UDP -> DUDP + H2O + Oxidized thioredoxin in the cytosol. Ribonucleoside-diphosphate reductase (UDP) (EC 1.17.4.1), encoded by trxA [WP_080240716_1] or (B5M14_RS07540 [WP_080238343_1] and B5M14_RS08805 [WP_080238594_1]) or (B5M14_RS00345 [WP_080236593_1] and B5M14_RS07540 [WP_080238343_1] and B5M14_RS08805 [WP_080238594_1]).
- ATP + Reduced thioredoxin -> DATP + H2O + Oxidized thioredoxin in the cytosol. Ribonucleoside triphosphate reductase  ATP (EC 1.17.4.2), encoded by B5M14_RS00345 [WP_080236593_1].
- GTP + Reduced thioredoxin -> DGTP + H2O + Oxidized thioredoxin in the cytosol. Ribonucleoside triphosphate reductase  GTP (EC 1.17.4.2), encoded by B5M14_RS00345 [WP_080236593_1].

Genes: B5M14_RS02075, B5M14_RS03635, gmk, B5M14_RS04265, B5M14_RS18335, B5M14_RS08490, B5M14_RS18705, B5M14_RS20790, B5M14_RS23530, WP_080241475.1, B5M14_RS21390, lysS, B5M14_RS06540, B5M14_RS07280, udk, cmk, B5M14_RS21965, B5M14_RS14305, WP_080240214.1, B5M14_RS23450, B5M14_RS18590, WP_080241746.1, B5M14_RS05420, mazG, B5M14_RS20550, hpt, B5M14_RS05235, B5M14_RS11615, B5M14_RS05405, B5M14_RS02130, nadD, B5M14_RS02355, B5M14_RS09935, surE, B5M14_RS09940, rsgA, rdgB, B5M14_RS20805, trxA, B5M14_RS07540, B5M14_RS08805, B5M14_RS00345, B5M14_RS14350, B5M14_RS20165, pyrH, B5M14_RS00605, upp, pyrR